Carbohydrate-active enzymes of one genome, by CAZy family (locus or protein name [GenBank protein]).
Glycoside Hydrolases (GH) in 46 proteins; GlycosylTransferases (GT) in 55 proteins; Carbohydrate Esterases (CE) in 3 proteins; Auxiliary Activitys (AA) in 2 proteins; Carbohydrate-Binding Modules (CBM) in 13 proteins

GH1
  ACN28B_00380 [XPS43584.1]
  ACN28B_04105 [XPS44272.1]
  ACN28B_13130 [XPS41199.1]
GH2
  ACN28B_10525 (EbgA) [XPS45456.1]
  ACN28B_17000 [XPS41928.1]
GH3
  ACN28B_12045 [XPS45745.1]
  ACN28B_07140 (BglX) [XPS44828.1]
  ACN28B_09980 (NagZ) [XPS45360.1]
GH4
  ACN28B_23845 [XPS43208.1]
GH8
  ACN28B_00520 (BcsZ) [XPS43605.1]
GH13
  ACN28B_02570 (TreC) [XPS43977.1]
  ACN28B_07255 (AmyA) [XPS44847.1]
  ACN28B_00085 [XPS43533.1]
GH18
  ACN28B_00455 [XPS43592.1]
  ACN28B_14300 [XPS41420.1]
GH18+CBM12
  ACN28B_06315 [XPS44677.1]
GH18+CBM5
  ACN28B_18980 [XPS42296.1]
GH19
  ACN28B_10245 [XPS45403.1]
GH20
  ACN28B_02590 [XPS43981.1]
  ACN28B_06360 [XPS44686.1]
GH23
  ACN28B_11350 [XPS45613.1]
  ACN28B_21965 (MltC) [XPS42855.1]
  ACN28B_03340 (SltY) [XPS44125.1]
  ACN28B_22170 [XPS42890.1]
  ACN28B_19810 (MltF) [XPS42453.1]
GH23+CBM50+CBM50
  ACN28B_04335 (MltD) [XPS44307.1]
GH24
  ACN28B_17790 [XPS42076.1]
  ACN28B_04235 [XPS44293.1]
  ACN28B_14415 [XPS46019.1]
GH31
  ACN28B_19565 [XPS42405.1]
GH32
  ACN28B_22110 [XPS46080.1]
  ACN28B_11075 [XPS45562.1]
GH63
  ACN28B_10510 (YgjK) [XPS45453.1]
GH73
  ACN28B_15715 (FlgJ) [XPS41692.1]
GH77
  ACN28B_24055 (MalQ) [XPS43249.1]
GH102
  ACN28B_20695 (MltA) [XPS42616.1]
GH103
  ACN28B_18570 (MltB) [XPS42226.1]
  ACN28B_14665 [XPS41492.1]
GH123
  ACN28B_13485 [XPS41268.1]
GH186
  ACN28B_09645 [XPS45295.1]
GHnc
  ACN28B_16230 [XPS41784.1]
  ACN28B_01535 [XPS43785.1]
GT1
  ACN28B_03495 [XPS45937.1]
GT2
  ACN28B_09650 (MdoH) [XPS45296.1]
  ACN28B_08360 [XPS45057.1]
  ACN28B_11465 (ArnC) [XPS45634.1]
  ACN28B_15290 [XPS41610.1]
  ACN28B_14950 [XPS41546.1]
  ACN28B_15280 [XPS41608.1]
  ACN28B_25020 [XPS43427.1]
  ACN28B_18585 (PgaC) [XPS42229.1]
  ACN28B_00510 (BcsA) [XPS43603.1]
  ACN28B_24980 [XPS43419.1]
  ACN28B_06050 [XPS44631.1]
  ACN28B_08255 [XPS45037.1]
GT4
  ACN28B_08290 [XPS45972.1]
  ACN28B_24970 [XPS43417.1]
  ACN28B_25005 [XPS43424.1]
  ACN28B_08310 [XPS45047.1]
  ACN28B_08305 [XPS45046.1]
  ACN28B_15285 [XPS41609.1]
  ACN28B_08265 [XPS45039.1]
  ACN28B_25000 [XPS43423.1]
GT5
  ACN28B_24135 (GlgA) [XPS43264.1]
GT9
  ACN28B_05990 (RfaQ) [XPS44620.1]
  ACN28B_16890 [XPS41908.1]
  ACN28B_24985 [XPS43420.1]
  ACN28B_25010 [XPS43425.1]
  ACN28B_24960 (RfaF) [XPS43415.1]
  ACN28B_24995 (RfaQ) [XPS43422.1]
  ACN28B_24965 (RfaC) [XPS43416.1]
GT19
  ACN28B_20520 (LpxB) [XPS42582.1]
GT20
  ACN28B_02805 (fragment) [XPS44023.1]
GT26
  ACN28B_00630 (WecG) [XPS43627.1]
GT28
  ACN28B_03750 (MurG) [XPS44204.1]
GT30
  ACN28B_25015 (WaaA) [XPS43426.1]
GT35
  ACN28B_24060 (MalP) [XPS43250.1]
  ACN28B_24130 (GlgP) [XPS43263.1]
GT51
  ACN28B_20620 (PbpC) [XPS42601.1]
  ACN28B_22590 (MtgA) [XPS42969.1]
  ACN28B_21635 (MrcB) [XPS42792.1]
  ACN28B_23945 (MrcA) [XPS43227.1]
GT56
  ACN28B_00620 [XPS43625.1]
GT73
  ACN28B_16900 [XPS41910.1]
GT83
  ACN28B_11480 (ArnT) [XPS45636.1]
GT99+GT102+GT103
  ACN28B_08375 [XPS45059.1]
GT111
  ACN28B_08260 [XPS45038.1]
GT119
  ACN28B_03745 (FtsW) [XPS44203.1]
  ACN28B_06165 (MrdB) [XPS44654.1]
GT120
  ACN28B_00625 (WzyE) [XPS43626.1]
GT121
  ACN28B_16895 [XPS41909.1]
  ACN28B_05995 [XPS44621.1]
  ACN28B_24975 [XPS43418.1]
GT125
  ACN28B_15295 [XPS41611.1]
GTnc
  ACN28B_10735 [XPS45497.1]
CE4+GH153
  ACN28B_18590 (PgaB) [XPS42230.1]
CE9
  ACN28B_06330 (NagA) [XPS44680.1]
CE11
  ACN28B_03780 (LpxC) [XPS44210.1]
AA10
  ACN28B_18990 [XPS42298.1]
AA10+CBM73
  ACN28B_05405 (GbpA) [XPS44511.1]
CBM5
  ACN28B_19010 [XPS42302.1]
CBM34+GH13
  ACN28B_05045 (MalZ) [XPS44443.1]
CBM48+GH13
  ACN28B_24145 (GlgX) [XPS43266.1]
  ACN28B_24150 (GlgB) [XPS43267.1]
CBM50
  ACN28B_15110 (LysM) [XPS41576.1]
  ACN28B_21055 (ActS) [XPS42682.1]
  ACN28B_04060 (NlpD) [XPS44263.1]
  ACN28B_14760 (MepM) [XPS41510.1]
CBM50+CBM50
  ACN28B_01990 (AmiB) [XPS43867.1]

Together, these records describe Serratia nevei GTA-SR11.